Pathway: C5-Branched dibasic acid metabolism - Saltatorellus ferox Poly30
KEGG pathway sfeo00660
Organism: Saltatorellus ferox Poly30
The steps and any description are KEGG's general ones. This genome's genes are matched to them by orthology.
Only part of this genome's gene assignments is listed here.
Class: Metabolism > Carbohydrate metabolism

[Reactions]
- Itaconate <=> Itaconyl-CoA. ATP + Itaconate + CoA <=> ADP + Orthophosphate + Itaconyl-CoA (R02404, EC 6.2.1.5). Catalysed by succinyl-CoA synthetase alpha subunit: sucD (Poly30_26340).
